# Pentose and glucuronate interconversions - Brucella melitensis bv. 1 16M
KEGG pathway bme00040
Organism: Brucella melitensis bv. 1 16M (Prokaryotes > Bacteria > Alphaproteobacteria > Brucella)
Projected from a reference pathway through KEGG orthologs, so not all of it need apply to this organism.
Class: Metabolism > Carbohydrate metabolism

## Glucuronate degradation, glucuronate => pyruvate + glyceraldehyde-3P (module M00061, complete in this genome)
Step 1: D-Glucuronate <=> D-Fructuronate (R01482, EC 5.3.1.12). Catalysed by glucuronate isomerase: BMEII0476, BMEII0477.
Step 2: D-Fructuronate <=> D-Mannonate. D-Mannonate + NAD+ <=> D-Fructuronate + NADH + H+ (R02454, EC 1.1.1.57). Catalysed by fructuronate reductase: BMEII0478.
Step 3: D-Mannonate <=> 2-Dehydro-3-deoxy-D-gluconate. D-Mannonate <=> 2-Dehydro-3-deoxy-D-gluconate + H2O (R05606, EC 4.2.1.8). Catalysed by mannonate dehydratase: BMEII0474.
Step 4: 2-Dehydro-3-deoxy-D-gluconate <=> 2-Dehydro-3-deoxy-6-phospho-D-gluconate. ATP + 2-Dehydro-3-deoxy-D-gluconate <=> ADP + 2-Dehydro-3-deoxy-6-phospho-D-gluconate (R01541, EC 2.7.1.45). Catalysed by 2-dehydro-3-deoxygluconokinase: BMEI1108.
Step 5: 2-Dehydro-3-deoxy-6-phospho-D-gluconate <=> Pyruvate + D-Glyceraldehyde 3-phosphate. 2-Dehydro-3-deoxy-6-phospho-D-gluconate <=> D-Glyceraldehyde 3-phosphate + Pyruvate (R05605, EC 4.1.2.14). Catalysed by 2-dehydro-3-deoxyphosphogluconate aldolase / (4S)-4-hydroxy-2-oxoglutarate aldolase: BMEII0009.

## Further reactions
  UDP-glucose <=> UDP-glucuronate. UDP-glucose + H2O + 2 NAD+ <=> UDP-glucuronate + 2 NADH + 2 H+ (R00286, EC 1.1.1.22). Catalysed by UDPglucose 6-dehydrogenase: BMEII0727.
  D-Xylulose <=> D-Xylulose 5-phosphate. ATP + D-Xylulose <=> ADP + D-Xylulose 5-phosphate (R01639, EC 2.7.1.17). Catalysed by xylulokinase: BMEI1386.
  D-Glucose 1-phosphate => UDP-glucose. UTP + D-Glucose 1-phosphate <=> Diphosphate + UDP-glucose (R00289, EC 2.7.7.9). Catalysed by UTP--glucose-1-phosphate uridylyltransferase: BMEII0023.
  D-Galacturonate <=> D-Tagaturonate (R01983, EC 5.3.1.12). Catalysed by glucuronate isomerase: BMEII0476, BMEII0477.
  D-Xylonate <=> 2-Dehydro-3-deoxy-D-xylonate. D-Xylonate <=> 2-Dehydro-3-deoxy-D-xylonate + H2O (R02429, EC 4.2.1.82). Catalysed by xylonate dehydratase: BMEII0356.
  2,5-Dioxopentanoate => 2-Oxoglutarate. 2,5-Dioxopentanoate + NAD+ + H2O <=> 2-Oxoglutarate + NADH + H+ (R11768, EC 1.2.1.-). Catalysed by alpha-ketoglutaric semialdehyde dehydrogenase: BMEI1740.
  D-Xylose <=> D-Xylulose (R01432, EC 5.3.1.5). Catalysed by xylose isomerase: BMEI1387.
  D-Xylulose <=> D-Lyxose (R01898, EC 5.3.1.15). Catalysed by D-lyxose ketol-isomerase: BMEI0550.
  2-Dehydro-3-deoxy-D-gluconate <=> (4S)-4,6-Dihydroxy-2,5-dioxohexanoate. 2-Dehydro-3-deoxy-D-gluconate + NAD+ <=> (4S)-4,6-Dihydroxy-2,5-dioxohexanoate + NADH + H+ (R01542, EC 1.1.1.127). Catalysed by 2-dehydro-3-deoxy-D-gluconate 5-dehydrogenase: BMEII0316.
  D-Ribulose 5-phosphate <=> D-Xylulose 5-phosphate (R01529, EC 5.1.3.1). Catalysed by ribulose-phosphate 3-epimerase: BMEI1116.
  D-Ribulose <=> D-Ribulose 5-phosphate. ATP + D-Ribulose <=> ADP + D-Ribulose 5-phosphate (R01526, EC 2.7.1.47). Catalysed by D-ribulokinase: BMEII0979.
  D-Ribulose 1-phosphate <=> Glycerone phosphate + Glycolaldehyde (R12696, EC 4.1.2.17). Catalysed by L-fuculose-phosphate aldolase: BMEII0189.
  Ribitol <=> D-Ribulose. Ribitol + NAD+ <=> D-Ribulose + NADH + H+ (R01895, EC 1.1.1.56). Catalysed by ribitol 2-dehydrogenase: BMEII0980.

## Modules complete in this genome
  Glucuronate degradation, glucuronate => pyruvate + glyceraldehyde-3P (M00061)
